One subsystem of AGORA2 Neisseria meningitidis ATCC 13091, a genome-scale metabolic model of Neisseria meningitidis ATCC 13091, version 2.01: 18 reactions and 10 genes.
Reactions are grouped by the subsystem they have in other AGORA2 strains.

1. 1-deoxy-D-xylulose 5-phosphate synthase, EC 4.1.3.37
   Glyceraldehyde 3-phosphate + H+ + Pyruvate => CO2 + 1-deoxy-D-xylulose 5-phosphate  (cytoplasm)
   Genes: HMPREF0602_RS106365

2. 1-deoxy-D-xylulose reductoisomerase, reversible, EC 1.1.1.267
   1-deoxy-D-xylulose 5-phosphate + H+ + NADPH <=> 2-C-methyl-D-erythritol 4-phosphate + NADP+  (cytoplasm)
   Genes: HMPREF0602_RS104270

3. 2-C-methyl-D-erythritol 4-phosphate cytidylyltransferase, EC 2.7.7.60
   2-C-methyl-D-erythritol 4-phosphate + CTP + H+ => 4-(cytidine 5-diphospho)-2-C-methyl-D-erythritol + Diphosphate  (cytoplasm)
   Genes: HMPREF0602_RS111055

4. 4-(cytidine 5-diphospho)-2-C-methyl-D-erythritol kinase, EC 2.7.1.148
   4-(cytidine 5-diphospho)-2-C-methyl-D-erythritol + ATP => 2-phospho-4-(cytidine 5-diphospho)-2-C-methyl-D-erythritol + ADP + H+  (cytoplasm)
   Genes: HMPREF0602_RS108500

5. 2-C-methyl-D-erythritol 2,4-cyclodiphosphate synthase, EC 4.6.1.12
   2-phospho-4-(cytidine 5-diphospho)-2-C-methyl-D-erythritol => 2-C-methyl-D-erythritol 2,4-cyclodiphosphate + CMP  (cytoplasm)
   Genes: HMPREF0602_RS111050

6. 2C-methyl-D-erythritol 2,4 cyclodiphosphate dehydratase, EC 1.17.7.1
   2-C-methyl-D-erythritol 2,4-cyclodiphosphate + NADH => 1-hydroxy-2-methyl-2-(E)-butenyl 4-diphosphate + H2O + NAD+  (cytoplasm)
   Genes: HMPREF0602_RS110185

7. 1-hydroxy-2-methyl-2-(E)-butenyl 4-diphosphate reductase (dmpp), EC 1.17.1.2
   1-hydroxy-2-methyl-2-(E)-butenyl 4-diphosphate + H+ + NADH => Dimethylallyl diphosphate + H2O + NAD+  (cytoplasm)
   Genes: HMPREF0602_RS106525

8. 4-hydroxy-3-methylbut-2-enyl diphosphate reductase (NADP), reversible, EC 1.17.1.2
   1-hydroxy-2-methyl-2-(E)-butenyl 4-diphosphate + H+ + NADPH <=> Dimethylallyl diphosphate + H2O + NADP+  (cytoplasm)
   Genes: HMPREF0602_RS106525

9. 1-hydroxy-2-methyl-2-(E)-butenyl 4-diphosphate reductase (ipdp), EC 1.17.1.2
   1-hydroxy-2-methyl-2-(E)-butenyl 4-diphosphate + H+ + NADH => H2O + Isopentenyl diphosphate + NAD+  (cytoplasm)
   Genes: HMPREF0602_RS106525

10. geranylgeranyltranstransferase, EC 2.5.1.81
   2-trans,6-trans,10-trans-geranylgeranyl diphosphate(3-) + Isopentenyl diphosphate => all-trans-Pentaprenyl diphosphate + Diphosphate  (cytoplasm)
   Genes: HMPREF0602_RS113355

11. trans-pentaprenyltranstransferase, EC 2.5.1.90
   Isopentenyl diphosphate + all-trans-Pentaprenyl diphosphate => all-trans-Hexaprenyl diphosphate + Diphosphate  (cytoplasm)
   Genes: HMPREF0602_RS113355

12. trans-hexaprenyltranstransferase, EC 2.5.1.30
   all-trans-Hexaprenyl diphosphate + Isopentenyl diphosphate => all-trans-Heptaprenyl diphosphate + Diphosphate  (cytoplasm)
   Genes: HMPREF0602_RS113355

13. all-trans-Heptaprenyltransferase, EC 2.5.1.90
   all-trans-Heptaprenyl diphosphate + Isopentenyl diphosphate => all-trans-Octaprenyl diphosphate + Diphosphate  (cytoplasm)
   Genes: HMPREF0602_RS113355

14. isopentenyl-diphosphateNAD(P)+ oxidoreductase, EC 1.17.1.2
   1-hydroxy-2-methyl-2-(E)-butenyl 4-diphosphate + H+ + NADPH => H2O + Isopentenyl diphosphate + NADP+  (cytoplasm)
   Genes: HMPREF0602_RS106525

15. geranylgeranyltransferase, EC 2.5.1.32
   2 2-trans,6-trans,10-trans-geranylgeranyl diphosphate(3-) <=> Prephytoene diphosphate + Diphosphate  (cytoplasm)
   Genes: HMPREF0602_RS109425

16. geranylgeranyltransferase, EC 2.5.1.32
   Prephytoene diphosphate <=> Phytoene + Diphosphate  (cytoplasm)
   Genes: HMPREF0602_RS109425

17. geranylgeranyltransferase, EC 2.5.1.32
   Prephytoene diphosphate <=> 15-cis-Phytoene + Diphosphate  (cytoplasm)
   Genes: HMPREF0602_RS109425

18. solanesyl-diphosphate:4-hydroxybenzoate nonaprenyltransferase
   4-hydroxybenzoate + all-trans-Nonaprenyl diphosphate; solanesyl diphosphate <=> Nonaprenyl-4-hydroxybenzoate + Diphosphate  (cytoplasm)
   Genes: HMPREF0602_RS107865

Genes: HMPREF0602_RS108500, HMPREF0602_RS106525, HMPREF0602_RS104270, HMPREF0602_RS106365, HMPREF0602_RS109425, HMPREF0602_RS113355, HMPREF0602_RS110185, HMPREF0602_RS111050, HMPREF0602_RS111055, HMPREF0602_RS107865

Subsystem: Terpenoid backbone biosynthesis